Pathway: Folate biosynthesis - Entomomonas sp. E2T0
KEGG pathway ento00790
Organism: Entomomonas sp. E2T0 (Prokaryotes > Bacteria > other Gammaproteobacteria > Entomomonas)
The steps and any description are KEGG's general ones. This genome's genes are matched to them by orthology.
Only part of this genome's gene assignments is listed here.
Class: Metabolism > Metabolism of cofactors and vitamins

PreQ1 biosynthesis, GTP => 7-Aminomethyl-7-deazaguanine (module M00988, complete in this genome):
1. GTP => Formamidopyrimidine nucleoside triphosphate. GTP + H2O <=> Formamidopyrimidine nucleoside triphosphate (R00428, EC 3.5.4.16). Catalysed by GTP cyclohydrolase IA: folE (MTZ49_14095).
2. Formamidopyrimidine nucleoside triphosphate => 2,5-Diaminopyrimidine nucleoside triphosphate. Formamidopyrimidine nucleoside triphosphate + H2O <=> 2,5-Diaminopyrimidine nucleoside triphosphate + Formate (R05046, EC 3.5.4.16). Catalysed by GTP cyclohydrolase IA: folE.
3. 2,5-Diaminopyrimidine nucleoside triphosphate <=> 2,5-Diamino-6-(5'-triphosphoryl-3',4'-trihydroxy-2'-oxopentyl)-amino-4-oxopyrimidine (R05048, EC 3.5.4.16). Catalysed by GTP cyclohydrolase IA: folE.
4. 2,5-Diamino-6-(5'-triphosphoryl-3',4'-trihydroxy-2'-oxopentyl)-amino-4-oxopyrimidine => 7,8-Dihydroneopterin 3'-triphosphate. 7,8-Dihydroneopterin 3'-triphosphate + H2O <=> 2,5-Diamino-6-(5'-triphosphoryl-3',4'-trihydroxy-2'-oxopentyl)-amino-4-oxopyrimidine (R04639, EC 3.5.4.16). Catalysed by GTP cyclohydrolase IA: folE.
5. 7,8-Dihydroneopterin 3'-triphosphate => 6-Carboxy-5,6,7,8-tetrahydropterin. 7,8-Dihydroneopterin 3'-triphosphate + H2O <=> 6-Carboxy-5,6,7,8-tetrahydropterin + Acetaldehyde + Triphosphate (R09959, EC 4.1.2.50). Catalysed by 6-pyruvoyltetrahydropterin/6-carboxytetrahydropterin synthase: queD (MTZ49_14175).
6. 6-Carboxy-5,6,7,8-tetrahydropterin => 7-Carboxy-7-carbaguanine. 6-Carboxy-5,6,7,8-tetrahydropterin <=> 7-Carboxy-7-carbaguanine + Ammonia (R10002, EC 4.3.99.3). Catalysed by 7-carboxy-7-deazaguanine synthase: queE (MTZ49_01235).
7. 7-Carboxy-7-carbaguanine => 7-Cyano-7-carbaguanine. 2 ATP + Ammonia + 7-Carboxy-7-carbaguanine <=> 2 AMP + 2 Diphosphate + 7-Cyano-7-carbaguanine (R09978, EC 6.3.4.20). Catalysed by 7-cyano-7-deazaguanine synthase: queC (MTZ49_01230).
8. 7-Cyano-7-carbaguanine => 7-Aminomethyl-7-carbaguanine. 7-Aminomethyl-7-carbaguanine + 2 NADP+ <=> 7-Cyano-7-carbaguanine + 2 NADPH + 2 H+ (R07605, EC 1.7.1.13). Catalysed by 7-cyano-7-deazaguanine reductase: queF (MTZ49_08385).

Tetrahydrofolate biosynthesis, GTP => THF (module M00126, partly present):
1. GTP => Formamidopyrimidine nucleoside triphosphate. Reaction R00428 (folE), as in step 1 of module M00988.
2. Formamidopyrimidine nucleoside triphosphate => 2,5-Diaminopyrimidine nucleoside triphosphate. Reaction R05046 (folE), as in step 2 of module M00988.
3. 2,5-Diaminopyrimidine nucleoside triphosphate => 2,5-Diamino-6-(5'-triphosphoryl-3',4'-trihydroxy-2'-oxopentyl)-amino-4-oxopyrimidine. Reaction R05048 (folE), as in step 3 of module M00988.
4. 2,5-Diamino-6-(5'-triphosphoryl-3',4'-trihydroxy-2'-oxopentyl)-amino-4-oxopyrimidine => 7,8-Dihydroneopterin 3'-triphosphate. Reaction R04639 (folE), as in step 4 of module M00988.
5. 7,8-Dihydroneopterin 3'-triphosphate => Dihydroneopterin phosphate. Reaction R04638.
6. Dihydroneopterin phosphate => 7,8-Dihydroneopterin. Reaction R04621.
7. 7,8-Dihydroneopterin => 6-(Hydroxymethyl)-7,8-dihydropterin. 7,8-Dihydroneopterin <=> Glycolaldehyde + 6-(Hydroxymethyl)-7,8-dihydropterin (R03504, EC 4.1.2.25). Catalysed by 7,8-dihydroneopterin aldolase/epimerase/oxygenase: folB (MTZ49_15145).
8. 6-(Hydroxymethyl)-7,8-dihydropterin => 6-Hydroxymethyl-7,8-dihydropterin diphosphate. ATP + 6-(Hydroxymethyl)-7,8-dihydropterin <=> AMP + 6-Hydroxymethyl-7,8-dihydropterin diphosphate (R03503, EC 2.7.6.3). Catalysed by 2-amino-4-hydroxy-6-hydroxymethyldihydropteridine diphosphokinase: folK (MTZ49_02625), folK (MTZ49_15140).
9. From the product of step 7: 6-(Hydroxymethyl)-7,8-dihydropterin => Dihydropteroate. 6-(Hydroxymethyl)-7,8-dihydropterin + 4-Aminobenzoate <=> Dihydropteroate + H2O (R03066, EC 2.5.1.15). Catalysed by dihydropteroate synthase: folP (MTZ49_14400).
10. From the product of step 8: 6-Hydroxymethyl-7,8-dihydropterin diphosphate => Dihydropteroate. 6-Hydroxymethyl-7,8-dihydropterin diphosphate + 4-Aminobenzoate <=> Diphosphate + Dihydropteroate (R03067, EC 2.5.1.15). Catalysed by dihydropteroate synthase: folP.
11. Dihydropteroate => Dihydrofolate. ATP + Dihydropteroate + L-Glutamate <=> ADP + Orthophosphate + Dihydrofolate (R02237, EC 6.3.2.12, 6.3.2.17). Catalysed by dihydrofolate synthase / folylpolyglutamate synthase: folC (MTZ49_10505).
12. Dihydrofolate <=> Tetrahydrofolate. Tetrahydrofolate + NAD+ <=> Dihydrofolate + NADH + H+ (R00936, EC 1.5.1.3). Catalysed by dihydromonapterin reductase / dihydrofolate reductase: folM (MTZ49_02825). Alternatively: Tetrahydrofolate + NADP+ <=> Dihydrofolate + NADPH + H+ (R00939, EC 1.5.1.3). Catalysed by dihydromonapterin reductase / dihydrofolate reductase: folM.

Further reactions:
  GTP => 2,5-Diamino-6-(5-phospho-D-ribosylamino)pyrimidin-4(3H)-one. GTP + 4 H2O <=> Formate + 2,5-Diamino-6-(5-phospho-D-ribosylamino)pyrimidin-4(3H)-one + 2 Orthophosphate (R00425, EC 3.5.4.25). Catalysed by GTP cyclohydrolase II: ribA (MTZ49_04600); 3,4-dihydroxy 2-butanone 4-phosphate synthase / GTP cyclohydrolase II: ribBA (MTZ49_06530).
  7,8-Dihydroneopterin 3'-triphosphate => 6-Pyruvoyltetrahydropterin. 7,8-Dihydroneopterin 3'-triphosphate <=> 6-Pyruvoyltetrahydropterin + Triphosphate (R04286, EC 4.2.3.12). Catalysed by 6-pyruvoyltetrahydropterin/6-carboxytetrahydropterin synthase: queD.
  GTP => (8S)-3',8-Cyclo-7,8-dihydroguanosine 5'-triphosphate. GTP + S-Adenosyl-L-methionine + Reduced acceptor <=> (8S)-3',8-Cyclo-7,8-dihydroguanosine 5'-triphosphate + 5'-Deoxyadenosine + L-Methionine + Acceptor (R09394, EC 4.1.99.22). Catalysed by GTP 3',8-cyclase: moaA (MTZ49_13645).
  (8S)-3',8-Cyclo-7,8-dihydroguanosine 5'-triphosphate => Precursor Z. (8S)-3',8-Cyclo-7,8-dihydroguanosine 5'-triphosphate + H2O <=> Precursor Z + Diphosphate (R11372, EC 4.6.1.17). Catalysed by cyclic pyranopterin monophosphate synthase: moaC (MTZ49_13675).
  Molybdopterin => Adenylated molybdopterin. ATP + Molybdopterin <=> Diphosphate + Adenylated molybdopterin (R09726, EC 2.7.7.75). Catalysed by molybdopterin adenylyltransferase: mog (MTZ49_13650).
  7,8-Dihydroneopterin 3'-triphosphate <=> 7,8-Dihydromonapterin 3'-triphosphate (R11082, EC 5.1.99.7). Catalysed by D-erythro-7,8-dihydroneopterin triphosphate epimerase: folX (MTZ49_07635).
  7,8-Dihydroneopterin => 7,8-Dihydroxanthopterin. 7,8-Dihydroneopterin + Oxygen <=> 7,8-Dihydroxanthopterin + Formate + Glycolaldehyde (R11037, EC 1.13.11.81). Catalysed by 7,8-dihydroneopterin aldolase/epimerase/oxygenase: folB.
  7,8-Dihydroneopterin <=> 7,8-Dihydromonapterin (R11073, EC 5.1.99.8). Catalysed by 7,8-dihydroneopterin aldolase/epimerase/oxygenase: folB.
  7,8-Dihydromonapterin => 5,6,7,8-Tetrahydromonapterin. 5,6,7,8-Tetrahydromonapterin + NADP+ <=> 7,8-Dihydromonapterin + NADPH + H+ (R11019, EC 1.5.1.50). Catalysed by dihydromonapterin reductase / dihydrofolate reductase: folM.
  Tetrahydrofolate <=> THF-L-glutamate. ATP + Tetrahydrofolate + L-Glutamate <=> ADP + Orthophosphate + THF-L-glutamate (R00942, EC 6.3.2.17). Catalysed by dihydrofolate synthase / folylpolyglutamate synthase: folC.
  Molybdoenzyme molybdenum cofactor => Guanylyl molybdenum cofactor. Molybdoenzyme molybdenum cofactor + GTP <=> Guanylyl molybdenum cofactor + Diphosphate (R11581, EC 2.7.7.77). Catalysed by molybdenum cofactor guanylyltransferase: mobA (MTZ49_13660).
  Chorismate => 4-Amino-4-deoxychorismate. Chorismate + L-Glutamine <=> 4-Amino-4-deoxychorismate + L-Glutamate (R01716, EC 2.6.1.85). Catalysed by para-aminobenzoate synthetase / 4-amino-4-deoxychorismate lyase: pabB (MTZ49_00985).
  4-Amino-4-deoxychorismate => 4-Aminobenzoate. 4-Amino-4-deoxychorismate <=> 4-Aminobenzoate + Pyruvate (R05553, EC 4.1.3.38). Catalysed by para-aminobenzoate synthetase / 4-amino-4-deoxychorismate lyase: pabB.
  THF-polyglutamate <=> THF-polyglutamate. ATP + THF-polyglutamate(n) + L-Glutamate <=> ADP + Orthophosphate + THF-polyglutamate(n+1) (R04241, EC 6.3.2.17). Catalysed by dihydrofolate synthase / folylpolyglutamate synthase: folC.

Modules complete in this genome:
  PreQ1 biosynthesis, GTP => 7-Aminomethyl-7-deazaguanine (M00988)
